Taurine biosynthesis in Geococcyx californianus

Class: Organosulfur biosynthesis. Proteins placed by automatic annotation (unreviewed entries).

Sub-pathway: hypotaurine from L-cysteine
Step 1 of 2: cysteine dioxygenase (EC 1.13.11.20). Genes: Cdo1 (GEOCAL_R11891, A0A7K4ITN9)
  L-cysteine + O2 = 3-sulfino-L-alanine + H(+) [RHEA:20441]
